A KEGG organism pathway
Organism: Aquimarina rhodophyticola (Prokaryotes > Bacteria > Bacteroidota > Aquimarina)
Genes are placed on KEGG's reference pathway by orthology. The organism may not use every step.
Only part of this genome's gene assignments is listed here.

Reactions:
  2-Dehydro-3-deoxy-D-arabino-heptonate 7-phosphate => 3-Dehydroquinate. 2-Dehydro-3-deoxy-D-arabino-heptonate 7-phosphate <=> 3-Dehydroquinate + Orthophosphate (R03083, EC 4.2.3.4). Catalysed by 3-dehydroquinate synthase: aroB (ACE939_06755).
  3-Dehydroquinate <=> 3-Dehydroshikimate. 3-Dehydroquinate <=> 3-Dehydroshikimate + H2O (R03084, EC 4.2.1.10). Catalysed by 3-dehydroquinate dehydratase II: aroQ (ACE939_05965).
  Shikimate 3-phosphate <=> 5-O-(1-Carboxyvinyl)-3-phosphoshikimate. Phosphoenolpyruvate + Shikimate 3-phosphate <=> Orthophosphate + 5-O-(1-Carboxyvinyl)-3-phosphoshikimate (R03460, EC 2.5.1.19). Catalysed by 3-phosphoshikimate 1-carboxyvinyltransferase: aroA (ACE939_10505).
  5-O-(1-Carboxyvinyl)-3-phosphoshikimate => Chorismate. 5-O-(1-Carboxyvinyl)-3-phosphoshikimate <=> Chorismate + Orthophosphate (R01714, EC 4.2.3.5). Catalysed by chorismate synthase: aroC (ACE939_06455).
  Indoleglycerol phosphate <=> L-Tryptophan. L-Serine + Indoleglycerol phosphate <=> L-Tryptophan + D-Glyceraldehyde 3-phosphate + H2O (R02722, EC 4.2.1.20). Catalysed by tryptophan synthase alpha chain: trpA (ACE939_01315).
  Phenylpyruvate <=> L-Phenylalanine. L-Phenylalanine + 2-Oxoglutarate <=> Phenylpyruvate + L-Glutamate (R00694, EC 2.6.1.9). Catalysed by histidinol-phosphate aminotransferase: hisC (ACE939_06635).
  3-(4-Hydroxyphenyl)pyruvate <=> L-Tyrosine. L-Tyrosine + 2-Oxoglutarate <=> 3-(4-Hydroxyphenyl)pyruvate + L-Glutamate (R00734, EC 2.6.1.9). Catalysed by histidinol-phosphate aminotransferase: hisC.
  Indoleglycerol phosphate <=> Indole. Indoleglycerol phosphate <=> Indole + D-Glyceraldehyde 3-phosphate (R02340, EC 4.2.1.20). Catalysed by tryptophan synthase alpha chain: trpA.
  Indole => L-Tryptophan. L-Serine + Indole <=> L-Tryptophan + H2O (R00674, EC 4.2.1.20). Catalysed by tryptophan synthase alpha chain: trpA.

Name of this pathway: Phenylalanine, tyrosine and tryptophan biosynthesis - Aquimarina rhodophyticola
KEGG pathway arho00400
Class: Metabolism > Amino acid metabolism

Modules complete in this genome:
  Tryptophan biosynthesis, chorismate => tryptophan (M00023)
